1805478.3 (emmamglass/ProbioticsAndWomensHealth): Transport
Organism: Olsenella timonensis
43 reactions.
The model file names no subsystems; reactions are grouped by the subsystem or pathway that their identifiers have in BiGG, VMH, KEGG or MetaCyc, so a group may be only a fragment of its pathway.

reaction | equation | compartment | EC | gene rule | PMID
manganese transport in via permease (no H+) | Mn2+ [extracellular] ⇌ Mn2+ [cytosol] | several | - | - | -
Cotransport of L-methionine and H+ | 2 L-Methionine [extracellular] + 2 H+ [extracellular] ⇌ 2 L-Methionine [cytosol] + 2 H+ [cytosol] | several | - | - | -
Sulfite Reductase (methylmenaquinone) | Sulfite [extracellular] + 3 methymenaquinol 7 [extracellular] ⇌ 3 methylmenaquinone 7 [cytosol] + 3 H2O [cytosol] + H2S [cytosol] | several | - | - | -
Tetrathionate Reductase | Tetrathionate [extracellular] + methymenaquinol 7 [extracellular] ⇌ 2 H2S2O3 [cytosol] + methylmenaquinone 7 [cytosol] | several | - | - | -
Trithionate Reductase | Trithionate [extracellular] + Menaquinol 8 [extracellular] ⇌ Sulfite [cytosol] + H2S2O3 [cytosol] + Menaquinone 8 [cytosol] | several | - | - | -
sulfate transport exchange via proton symport | H+ [extracellular] + Sulfite [extracellular] ⇌ H+ [cytosol] + Sulfite [cytosol] | several | - | - | -
nitrite Reductase (Menaquinole-8, periplasm) | Nitrite [extracellular] + 3 Menaquinol 8 [extracellular] + H+ [extracellular] → 3 Menaquinone 8 [cytosol] + 2 H2O [cytosol] + NH3 [cytosol] | several | - | - | -
Chloride/Proton Antiport | 2 Cl- [extracellular] + H+ [extracellular] ⇌ H+ [cytosol] + 2 Cl- [cytosol] | several | - | - | -
Folate Transport (Plasma Membrane) | Folate [extracellular] ⇌ Folate [cytosol] | several | - | - | -
Trans-Rxnavi-26433.Ce.Brachyexp.2-Deoxyribose_2-Deoxyribose | Thyminose [extracellular] ⇌ Thyminose [cytosol] | several | - | - | -
Mannose-6-phosphate transport via phosphate antiport (periplasm) | 2 Phosphate [extracellular] + D-mannose-6-phosphate [extracellular] ⇌ 2 Phosphate [cytosol] + D-mannose-6-phosphate [cytosol] | several | - | - | -
MAN6P transport in/out via proton symport | D-mannose-6-phosphate [extracellular] + H+ [extracellular] ⇌ H+ [cytosol] + D-mannose-6-phosphate [cytosol] | several | - | - | -
calcium (Ca+2) transport via diffusion (extracellular to periplasm) | Ca2+ [extracellular] ⇌ Ca2+ [cytosol] | several | - | - | -
Nicotinamide Transport | Nicotinamide [extracellular] ⇌ Nicotinamide [cytosol] | several | - | - | -
- | L-Glutamate [extracellular] + L-Proline [extracellular] ⇌ L-Glutamate [cytosol] + L-Proline [cytosol] | several | - | - | -
sulfate transport via sodium symport | Sulfate [extracellular] + 2 Na+ [extracellular] ⇌ 2 Na+ [cytosol] + Sulfate [cytosol] | several | - | - | -
Phosphate-Transporting Atpase | H2O [extracellular] + Phosphate [extracellular] + ATP [cytosol] → ADP [cytosol] + 2 Phosphate [cytosol] + H+ [cytosol] | several | 3.6.3.27, 3.A.1.7.-, 7.3.2.1 | - | -
Cotransport of L-histidine and H+ | 2 H+ [extracellular] + 2 L-Histidine [extracellular] ⇌ 2 H+ [cytosol] + 2 L-Histidine [cytosol] | several | - | - | -
Riboflavin permease | Riboflavin [extracellular] ⇌ Riboflavin [cytosol] | several | - | - | -
Cotransport of L-phenylalanine and H+ | 2 L-Phenylalanine [extracellular] + 2 H+ [extracellular] ⇌ 2 L-Phenylalanine [cytosol] + 2 H+ [cytosol] | several | - | - | -
Biotin ABC transporter | BIOT [extracellular] + H2O [extracellular] + ATP [cytosol] → ADP [cytosol] + Phosphate [cytosol] + H+ [cytosol] + BIOT [cytosol] | several | - | - | -
Pyridoxine active transporter | H2O [cytosol] + ATP [cytosol] + Pyridoxol [extracellular] → ADP [cytosol] + Phosphate [cytosol] + H+ [cytosol] + Pyridoxol [cytosol] | several | - | - | -
ATP phosphohydrolase (polar-amino-acid-importing) | H2O [extracellular] + ATP [cytosol] + L-Tyrosine [extracellular] → ADP [cytosol] + Phosphate [cytosol] + H+ [cytosol] + L-Tyrosine [cytosol] | several | 3.6.3.21 | - | -
Cotransport of L-leucine and H+ | 2 L-Leucine [extracellular] + 2 H+ [extracellular] ⇌ 2 H+ [cytosol] + 2 L-Leucine [cytosol] | several | - | - | -
deoxyuridine transport via diffusion (extracellular to periplasm) | Deoxyuridine [extracellular] ⇌ Deoxyuridine [cytosol] | several | - | - | -
Mg2+-Importing Atpase | Mg [extracellular] + H2O [extracellular] + ATP [cytosol] → ADP [cytosol] + Phosphate [cytosol] + H+ [cytosol] + Mg [cytosol] | several | 3.6.3.2, 7.2.2.m | - | -
Nonpolar-Amino-Acid-Transporting Atpase | L-Valine [extracellular] + H2O [extracellular] + ATP [cytosol] → ADP [cytosol] + Phosphate [cytosol] + H+ [cytosol] + L-Valine [cytosol] | several | 3.6.3.22 | - | -
cobalt (Co+2) transport via diffusion (extracellular to periplasm) | Co2+ [extracellular] ⇌ Co2+ [cytosol] | several | - | - | -
Nonpolar-Amino-Acid-Transporting Atpase | H2O [extracellular] + ATP [cytosol] + L-Tryptophan [extracellular] → ADP [cytosol] + Phosphate [cytosol] + L-Tryptophan [cytosol] + H+ [cytosol] | several | 3.6.3.22 | - | -
Thiamine Transport Via Abc System | Thiamin [extracellular] + H2O [extracellular] + ATP [cytosol] → ADP [cytosol] + Phosphate [cytosol] + H+ [cytosol] + Thiamin [cytosol] | several | 7.6.2.p | - | -
Light_rxn_1 | 2 NADPH [cytosol] + O2 [cytosol] + 14 H+ [cytosol] → 2 H2O [extracellular] + 2 NADP [cytosol] + 12 H+ [extracellular] | several | - | - | -
inosine transport via diffusion (extracellular to periplasm) | Inosine [extracellular] ⇌ Inosine [cytosol] | several | - | - | -
Asparagine/Na+ symporter | L-Asparagine [extracellular] + Na+ [extracellular] ⇌ L-Asparagine [cytosol] + Na+ [cytosol] | several | - | - | -
Aspartate:Na+ symporter | L-Aspartate [extracellular] + Na+ [extracellular] ⇌ L-Aspartate [cytosol] + Na+ [cytosol] | several | - | - | -
Cotransport of L-alanine and H+ | 2 L-Alanine [extracellular] + 2 H+ [extracellular] ⇌ 2 L-Alanine [cytosol] + 2 H+ [cytosol] | several | - | - | -
Cotransport of L-serine and H+ | 2 L-Serine [extracellular] + 2 H+ [extracellular] ⇌ 2 L-Serine [cytosol] + 2 H+ [cytosol] | several | - | - | -
Cotransport of L-glycine and H+ | 2 Glycine [extracellular] + 2 H+ [extracellular] ⇌ 2 Glycine [cytosol] + 2 H+ [cytosol] | several | - | - | -
Cotransport of L-cysteine and H+ | 2 H+ [extracellular] + 2 L-Cysteine [extracellular] ⇌ 2 H+ [cytosol] + 2 L-Cysteine [cytosol] | several | - | - | -
D-Glucose Transport Via Pep:Pyr Pts | D-Glucose [extracellular] + Phosphoenolpyruvate [cytosol] → Pyruvate [cytosol] + D-glucose-6-phosphate [cytosol] | several | - | - | -
L-lysine transport via diffusion (extracellular to periplasm) | L-Lysine [extracellular] ⇌ L-Lysine [cytosol] | several | - | - | -
L-threonine transport via diffusion (extracellular to periplasm) | L-Threonine [extracellular] ⇌ L-Threonine [cytosol] | several | - | - | -
L-Isoleucine Transport In Via Sodium Symport | L-Isoleucine [extracellular] + Na+ [extracellular] ⇌ L-Isoleucine [cytosol] + Na+ [cytosol] | several | - | - | -
sodium independent glutamine/arginine exchange | L-Arginine [extracellular] + L-Glutamine [extracellular] ⇌ L-Arginine [cytosol] + L-Glutamine [cytosol] | several | - | - | -